Organism: Streptomyces kaniharaensis. Proteins placed by automatic annotation (unreviewed entries).

Member: tRNA (guanine(46)-N(7))-methyltransferase (EC 2.1.1.33). Genes: trmB (F7Q99_11660, A0A6N7KN09)
  guanosine(46) in tRNA + S-adenosyl-L-methionine = N(7)-methylguanosine(46) in tRNA + S-adenosyl-L-homocysteine [RHEA:42708]

Pathway: N(7)-methylguanine-tRNA biosynthesis (trna modification) in Streptomyces kaniharaensis.
